Lipopolysaccharide biosynthesis in Roseburia intestinalis ERR1022474
Subsystem of AGORA2 Roseburia intestinalis ERR1022474, a genome-scale metabolic model of Roseburia intestinalis ERR1022474, version 2.01. It holds 4 reactions and 4 genes.

reaction | equation | compartment | EC | gene rule | PMID
ADP-D-glycero-D-manno-heptose epimerase | ADP-D-glycero-D-manno-heptose → ADP-L-glycero-D-manno-heptose | cytosol | 5.1.3.20 | ERR1022474.contigs.RAST.CDS.3631 | -
Glucosyltransferase IV, reversible | phosphate + Sucrose ⇌ D-Fructose + D-Glucose 1-phosphate | cytosol | 2.4.1.- | ERR1022474.contigs.RAST.CDS.1601 | -
D-glycero-D-manno-heptose 1,7-bisphosphate phosphatase | D-Glycero-D-manno-heptose 1,7-bisphosphate + H2O → D-Glycero-D-manno-heptose 1-phosphate + phosphate | cytosol | 3.1.3.82, 3.1.3.83 | ERR1022474.contigs.RAST.CDS.3635 | -
dTDP-4-dehydrorhamnose reductase, reversible | dTDP-4-dehydro-6-deoxy-L-mannose(2-) + H+ + NADPH ⇌ dTDP-L-rhamnose + NADP+ | cytosol | 1.1.1.133 | ERR1022474.contigs.RAST.CDS.3682 | -

Genes: ERR1022474.contigs.RAST.CDS.3631, ERR1022474.contigs.RAST.CDS.1601, ERR1022474.contigs.RAST.CDS.3635, ERR1022474.contigs.RAST.CDS.3682